# Histidine metabolism - Sulfurisphaera tokodaii
KEGG pathway sto00340
Organism: Sulfurisphaera tokodaii (Prokaryotes > Archaea > Thermoproteota > Sulfurisphaera)
The steps and any description are KEGG's general ones. This genome's genes are matched to them by orthology.
Class: Metabolism > Amino acid metabolism

[Histidine biosynthesis, PRPP => histidine (module M00026, partly present)]
Step 1: 5-Phospho-alpha-D-ribose 1-diphosphate <=> 1-(5-Phospho-D-ribosyl)-ATP. 1-(5-Phospho-D-ribosyl)-ATP + Diphosphate <=> ATP + 5-Phospho-alpha-D-ribose 1-diphosphate (R01071, EC 2.4.2.17). Catalysed by ATP phosphoribosyltransferase: hisG (STK_14590).
Step 2: 1-(5-Phospho-D-ribosyl)-ATP => Phosphoribosyl-AMP. 1-(5-Phospho-D-ribosyl)-ATP + H2O <=> Phosphoribosyl-AMP + Diphosphate (R04035, EC 3.6.1.31). Catalysed by phosphoribosyl-ATP pyrophosphohydrolase: hisE (STK_14650).
Step 3: Phosphoribosyl-AMP => 5-(5-Phospho-D-ribosylaminoformimino)-1-(5-phosphoribosyl)-imidazole-4-carboxamide. Phosphoribosyl-AMP + H2O <=> 5-(5-Phospho-D-ribosylaminoformimino)-1-(5-phosphoribosyl)-imidazole-4-carboxamide (R04037, EC 3.5.4.19). Catalysed by phosphoribosyl-AMP cyclohydrolase: hisI (STK_14670).
Step 4: 5-(5-Phospho-D-ribosylaminoformimino)-1-(5-phosphoribosyl)-imidazole-4-carboxamide <=> N-(5'-Phospho-D-1'-ribulosylformimino)-5-amino-1-(5''-phospho-D-ribosyl)-4-imidazolecarboxamide (R04640, EC 5.3.1.16). Catalysed by phosphoribosylformimino-5-aminoimidazole carboxamide ribotide isomerase: hisA (STK_14600).
Step 5: N-(5'-Phospho-D-1'-ribulosylformimino)-5-amino-1-(5''-phospho-D-ribosyl)-4-imidazolecarboxamide => D-erythro-1-(Imidazol-4-yl)glycerol 3-phosphate. N-(5'-Phospho-D-1'-ribulosylformimino)-5-amino-1-(5''-phospho-D-ribosyl)-4-imidazolecarboxamide + L-Glutamine <=> D-erythro-1-(Imidazol-4-yl)glycerol 3-phosphate + 1-(5'-Phosphoribosyl)-5-amino-4-imidazolecarboxamide + L-Glutamate (R04558, EC 4.3.2.10). Catalysed by imidazole glycerol-phosphate synthase subunit HisF: hisF (STK_14620); imidazole glycerol-phosphate synthase subunit HisH: hisH (STK_14660).
Step 6: D-erythro-1-(Imidazol-4-yl)glycerol 3-phosphate => 3-(Imidazol-4-yl)-2-oxopropyl phosphate. D-erythro-1-(Imidazol-4-yl)glycerol 3-phosphate <=> 3-(Imidazol-4-yl)-2-oxopropyl phosphate + H2O (R03457, EC 4.2.1.19). Catalysed by imidazoleglycerol-phosphate dehydratase: hisB (STK_14610).
Step 7: 3-(Imidazol-4-yl)-2-oxopropyl phosphate <=> L-Histidinol phosphate. L-Histidinol phosphate + 2-Oxoglutarate <=> 3-(Imidazol-4-yl)-2-oxopropyl phosphate + L-Glutamate (R03243, EC 2.6.1.9). Catalysed by histidinol-phosphate aminotransferase: hisC (STK_14580).
Step 8: L-Histidinol phosphate => L-Histidinol. Reaction R03013. No gene is listed for this step.
Step 9: L-Histidinol => L-Histidinal. L-Histidinol + NAD+ <=> L-Histidinal + NADH + H+ (R03012, EC 1.1.1.23). Catalysed by histidinol dehydrogenase: hisD (STK_14640).
Step 10: L-Histidinal => L-Histidine. L-Histidinal + H2O + NAD+ <=> L-Histidine + NADH + H+ (R01163, EC 1.1.1.23). Catalysed by histidinol dehydrogenase: hisD.
